Organism: Marininema mesophilum. Proteins placed by automatic annotation (unreviewed entries).

Sub-pathway: dimethylallyl diphosphate from (2E)-4-hydroxy-3-methylbutenyl diphosphate
Step 1 of 1: 4-hydroxy-3-methylbut-2-enyl diphosphate reductase (EC 1.17.7.4). Genes: ispH (SAMN05444487_10615, A0A1H2W4M5)
  dimethylallyl diphosphate + 2 oxidized [2Fe-2S]-[ferredoxin] + H2O = (2E)-4-hydroxy-3-methylbut-2-enyl diphosphate + 2 reduced [2Fe-2S]-[ferredoxin] + 2 H(+) [RHEA:24825]
  isopentenyl diphosphate + 2 oxidized [2Fe-2S]-[ferredoxin] + H2O = (2E)-4-hydroxy-3-methylbut-2-enyl diphosphate + 2 reduced [2Fe-2S]-[ferredoxin] + 2 H(+) [RHEA:24488]

Pathway: dimethylallyl diphosphate biosynthesis (isoprenoid biosynthesis) in Marininema mesophilum.
